# Arginine biosynthesis - Heliomicrobium modesticaldum
KEGG pathway hmo00220
Organism: Heliomicrobium modesticaldum (Prokaryotes > Bacteria > Clostridia > Heliomicrobium)
Derived from the reference map by orthology, which does not show that the pathway is active here.
Class: Metabolism > Amino acid metabolism

Ornithine biosynthesis, glutamate => ornithine (module M00028, complete in this genome)
1) L-Glutamate => N-Acetyl-L-glutamate. Acetyl-CoA + L-Glutamate <=> CoA + N-Acetyl-L-glutamate (R00259, EC 2.3.1.1). Catalysed by amino-acid N-acetyltransferase: HM1_0111; glutamate N-acetyltransferase / amino-acid N-acetyltransferase: argJ (HM1_1429).
2) N-Acetyl-L-glutamate => N-Acetyl-L-glutamate 5-phosphate. ATP + N-Acetyl-L-glutamate <=> ADP + N-Acetyl-L-glutamate 5-phosphate (R02649, EC 2.7.2.8). Catalysed by acetylglutamate kinase: argB (HM1_1430).
3) N-Acetyl-L-glutamate 5-phosphate => N-Acetyl-L-glutamate 5-semialdehyde. N-Acetyl-L-glutamate 5-semialdehyde + Orthophosphate + NADP+ <=> N-Acetyl-L-glutamate 5-phosphate + NADPH + H+ (R03443, EC 1.2.1.38). Catalysed by N-acetyl-gamma-glutamyl-phosphate reductase: argC (HM1_1428).
4) N-Acetyl-L-glutamate 5-semialdehyde => N-Acetylornithine. N-Acetylornithine + 2-Oxoglutarate <=> N-Acetyl-L-glutamate 5-semialdehyde + L-Glutamate (R02283, EC 2.6.1.11). Catalysed by acetylornithine/N-succinyldiaminopimelate aminotransferase: argD (HM1_1431).
5) N-Acetylornithine <=> L-Ornithine. N-Acetylornithine + L-Glutamate <=> L-Ornithine + N-Acetyl-L-glutamate (R02282, EC 2.3.1.35). Catalysed by glutamate N-acetyltransferase / amino-acid N-acetyltransferase: argJ.

Arginine biosynthesis, ornithine => arginine (module M00844, complete in this genome)
1) Carbamoyl phosphate + L-Ornithine => L-Citrulline. Carbamoyl phosphate + L-Ornithine <=> Orthophosphate + L-Citrulline (R01398, EC 2.1.3.3). Catalysed by ornithine carbamoyltransferase: argF (HM1_1435), argF (HM1_2644).
2) L-Citrulline + L-Aspartate => N-(L-Arginino)succinate. ATP + L-Citrulline + L-Aspartate <=> AMP + Diphosphate + N-(L-Arginino)succinate (R01954, EC 6.3.4.5). Catalysed by argininosuccinate synthase: argG (HM1_1436).
3) N-(L-Arginino)succinate => L-Arginine + Fumarate. N-(L-Arginino)succinate <=> Fumarate + L-Arginine (R01086, EC 4.3.2.1). Catalysed by argininosuccinate lyase: argH (HM1_1460).

Ornithine-ammonia cycle (module M00978, partly present)
1) Ammonia => L-Glutamine. ATP + L-Glutamate + Ammonia <=> ADP + Orthophosphate + L-Glutamine (R00253, EC 6.3.1.2). Catalysed by glutamine synthetase: glnA (HM1_2353).
2) L-Glutamine => Carbamoyl phosphate. 2 ATP + L-Glutamine + HCO3- + H2O <=> 2 ADP + Orthophosphate + L-Glutamate + Carbamoyl phosphate (R00575, EC 6.3.5.5). Catalysed by carbamoyl-phosphate synthase large subunit: carB (HM1_1434), carB (HM1_2110); carbamoyl-phosphate synthase small subunit: carA (HM1_1432), carA (HM1_2109).
3) Carbamoyl phosphate => L-Citrulline. Reaction R01398 (argF), as in step 1 of module M00844.
4) L-Citrulline => N-(L-Arginino)succinate. Reaction R01954 (argG), as in step 2 of module M00844.
5) N-(L-Arginino)succinate => L-Arginine. Reaction R01086 (argH), as in step 3 of module M00844.
6) L-Arginine => CO2 + Ammonia. Reaction R13308. No gene is listed for this step.

Further reactions
Ammonia <=> Carbamoyl phosphate. ATP + Ammonia + HCO3- <=> ADP + Carbamoyl phosphate + H2O (R00150, EC 2.7.2.2). Catalysed by carbamate kinase: arcC (HM1_2643).
L-Glutamine => Ammonia. L-Glutamine + H2O <=> L-Glutamate + Ammonia (R00256, EC 6.3.5.5). Catalysed by carbamoyl-phosphate synthase large subunit: carB; carbamoyl-phosphate synthase small subunit: carA.
2-Oxoglutarate => L-Glutamate. L-Aspartate + 2-Oxoglutarate <=> Oxaloacetate + L-Glutamate (R00355, EC 2.6.1.1). Catalysed by aspartate aminotransferase: aspB (HM1_1327); aspartate aminotransferase: aspB (HM1_1642).

Modules complete in this genome
Ornithine biosynthesis, glutamate => ornithine (M00028)
Arginine biosynthesis, ornithine => arginine (M00844)
